A KEGG organism pathway
Organism: Planctopirus ephydatiae (Prokaryotes > Bacteria > Planctomycetota > Planctopirus)
Genes are placed on KEGG's reference pathway by orthology. The organism may not use every step.

[Reactions]
  Malonyl-CoA + Acyl-carrier protein => Malonyl-[acyl-carrier protein]. Malonyl-CoA + Acyl-carrier protein <=> CoA + Malonyl-[acyl-carrier protein] (R01626, EC 2.3.1.39). Catalysed by [acyl-carrier-protein] S-malonyltransferase: fabD (Spb1_33380).
  Apo-[acyl-carrier protein] => Acyl-carrier protein. CoA + Apo-[acyl-carrier protein] <=> Adenosine 3',5'-bisphosphate + Acyl-carrier protein (R01625, EC 2.7.8.7). Catalysed by holo-[acyl-carrier protein] synthase: acpS (Spb1_23800).

[Other genes on the map]
  acpP_2 (Spb1_33370): Acyl carrier protein [K02078]
  acpP_3 (Spb1_38060): Acyl carrier protein [K02078]
  acpP_4 (Spb1_38150): Acyl carrier protein [K02078]
  acpP_5 (Spb1_38590): Acyl carrier protein [K02078]

Name of this pathway: Mycolic acid biosynthesis - Planctopirus ephydatiae
KEGG pathway peh00074
Class: Metabolism > Lipid metabolism
